Organism: Vibrio galatheae. Proteins placed by automatic annotation (unreviewed entries).

Sub-pathway: chorismate from D-erythrose 4-phosphate and phosphoenolpyruvate
Step 1 of 7: 3-deoxy-7-phosphoheptulonate synthase (EC 2.5.1.54). Genes: TW81_13660 (A0A0F4NI11), TW81_08020 (A0A0F4NLI5), TW81_02875 (A0A0F4NNT4)
  D-erythrose 4-phosphate + phosphoenolpyruvate + H2O = 7-phospho-2-dehydro-3-deoxy-D-arabino-heptonate + phosphate [RHEA:14717]
Step 2 of 7: 3-dehydroquinate synthase (EC 4.2.3.4). Genes: aroB (TW81_12605, A0A0F4NHN6)
  7-phospho-2-dehydro-3-deoxy-D-arabino-heptonate = 3-dehydroquinate + phosphate [RHEA:21968]
Step 3 of 7: 3-dehydroquinate dehydratase (EC 4.2.1.10). Genes: aroQ (TW81_05200, A0A0F4NM45)
  3-dehydroquinate = 3-dehydroshikimate + H2O [RHEA:21096]
Step 4 of 7: shikimate dehydrogenase (NADP(+)) (EC 1.1.1.25). Genes: aroE (TW81_12825, A0A0F4NH99)
  shikimate + NADP(+) = 3-dehydroshikimate + NADPH + H(+) [RHEA:17737]
Step 5 of 7: shikimate kinase (EC 2.7.1.71). Genes: aroK (TW81_12600, A0A0F4NI85)
  shikimate + ATP = 3-phosphoshikimate + ADP + H(+) [RHEA:13121]
Step 6 of 7: 3-phosphoshikimate 1-carboxyvinyltransferase (EC 2.5.1.19). Genes: aroA (TW81_08935, A0A0F4NJU6)
  3-phosphoshikimate + phosphoenolpyruvate = 5-O-(1-carboxyvinyl)-3-phosphoshikimate + phosphate [RHEA:21256]
Step 7 of 7: chorismate synthase (EC 4.2.3.5). Genes: aroC (TW81_07105, A0A0F4NNX1)
  5-O-(1-carboxyvinyl)-3-phosphoshikimate = chorismate + phosphate [RHEA:21020]

Pathway: chorismate biosynthesis (metabolic intermediate biosynthesis) in Vibrio galatheae.
